AGORA2 Bacteroides uniformis ERR2230138: Phenylalanine metabolism
Organism: Bacteroides uniformis ERR2230138
12 reactions and 11 genes.

1. 3-deoxy-D-arabino-heptulosonate 7-phosphate synthetase (DDPA), EC 4.1.2.15
   D-Erythrose 4-phosphate + H2O + Phosphoenolpyruvate → 2-Dehydro-3-deoxy-D-arabino-heptonate 7-phosphate + phosphate  (cytosol)
   Genes: unknown genes and ERR2230138.contigs.RAST.CDS.979
   MetaNetX MNXR1486

2. 3-dehydroquinate synthase (DHQS), EC 4.2.3.4
   2-Dehydro-3-deoxy-D-arabino-heptonate 7-phosphate → 3-Dehydroquinate + phosphate  (cytosol)
   Genes: ERR2230138.contigs.RAST.CDS.477
   MetaNetX MNXR1594

3. 3-dehydroquinate dehydratase, irreversible (DHQTi), EC 4.2.1.10
   3-Dehydroquinate → 3-Dehydroshikimate + H2O  (cytosol)
   Genes: ERR2230138.contigs.RAST.CDS.3484
   MetaNetX MNXR55233

4. shikimate dehydrogenase (SHK3Dr), EC 1.1.1.25
   3-Dehydroshikimate + H+ + NADPH ⇌ NADP+ + Shikimate  (cytosol)
   Genes: ERR2230138.contigs.RAST.CDS.4325
   MetaNetX MNXR55917

5. shikimate kinase (SHKK), EC 2.7.1.71
   ATP + Shikimate → ADP + H+ + Shikimate 5-phosphate  (cytosol)
   Genes: ERR2230138.contigs.RAST.CDS.4107
   MetaNetX MNXR4842

6. 3-phosphoshikimate 1-carboxyvinyltransferase (PSCVT), EC 2.5.1.19
   Phosphoenolpyruvate + Shikimate 5-phosphate ⇌ 5-O-(1-Carboxyvinyl)-3-phosphoshikimate + phosphate  (cytosol)
   Genes: ERR2230138.contigs.RAST.CDS.522
   MetaNetX MNXR4464

7. chorismate synthase (CHORS), EC 4.2.3.5
   5-O-(1-Carboxyvinyl)-3-phosphoshikimate → chorismate + phosphate  (cytosol)
   Genes: ERR2230138.contigs.RAST.CDS.3309
   MetaNetX MNXR1160

8. L-arogenate:2-oxoglutarate aminotransferase (LARGNAT), EC 2.6.1.57
   L-Arogenate + Oxaloacetate ⇌ L-aspartate + Prephenate  (cytosol)
   Genes: ERR2230138.contigs.RAST.CDS.980 or ERR2230138.contigs.RAST.CDS.4077
   MetaNetX MNXR8691

9. prephenate dehydratase (PPNDH), EC 4.2.1.51
   H+ + Prephenate → CO2 + H2O + keto-phenylpyruvate  (cytosol)
   Genes: ERR2230138.contigs.RAST.CDS.981
   MetaNetX MNXR4404

10. indolepyruvate ferredoxin oxidoreductase (phenylpyvurate) (IOR2), EC 1.2.7.8
   CoA + Oxidized ferredoxin + H+ + keto-phenylpyruvate ⇌ CO2 + Reduced ferredoxin + phenylacetyl-CoA(4-)  (cytosol)

11. phenylacetate-CoA ligase (PACCOALr), EC 6.2.1.30
   ATP + CoA + phenylacetate ⇌ AMP + phenylacetyl-CoA(4-) + Diphosphate  (cytosol)

12. Phenylalanine Transaminase (PHETA1), EC 2.6.1.1, 2.6.1.42, 2.6.1.5, 2.6.1.57, 2.6.1.58, 2.6.1.9
   2-Oxoglutarate + L-phenylalanine ⇌ L-glutamate + keto-phenylpyruvate  (cytosol)
   Genes: ERR2230138.contigs.RAST.CDS.980 or (ERR2230138.contigs.RAST.CDS.2981 and ERR2230138.contigs.RAST.CDS.4077)
   Rhea 25155; KEGG R00694; MetaNetX MNXR102631